Organism: Phyllostachys edulis
Source: MapMan bin assignment (PLAZA 5.0)

Genes assigned to this bin (5):
PH02Gene25064, PH02Gene09627, PH02Gene15216, PH02Gene15146, PH02Gene36827

MapMan bin: Protein biosynthesis > ribosome biogenesis > small ribosomal subunit (SSU) > SSU proteome > component RPS12
Identifier: 17.1.3.1.13
Parent bin: Protein biosynthesis > ribosome biogenesis > small ribosomal subunit (SSU) > SSU proteome
